Toll-like receptor signaling pathway - Delphinus delphis (saddleback dolphin)
KEGG pathway ddp04620
Organism: Delphinus delphis (saddleback dolphin) (Eukaryotes > Animals > Mammals > Artiodactyla)
The steps and any description are KEGG's general ones. This genome's genes are matched to them by orthology.
Class: Organismal Systems > Immune system

Interactions and regulation (reference wiring, genes placed by orthology):
- Key: -> activation, -| inhibition, => induced expression, =| repressed expression, --- binding, -+- dissociation, ..> indirect effect, -/- lost interaction, ... state change.
- TLR1 --- TLR2
- TLR2 -> RAC1; the complex of MYD88 + TOLLIP + TIRAP
- RAC1 -> PIK3CA group (PIK3CA, PIK3CB, PIK3CD, PIK3R3, PIK3R2, PIK3R1)
- PIK3CA group -> AKT3/AKT2/AKT1 (indirect effect)
- AKT3/AKT2/AKT1 -> NFKB1/RELA (indirect effect)
- NFKB1/RELA => TNF; IL1B; IL6; IL12A/IL12B; CXCL8; CCL5; 132414214 [CCL3]/132415330 [CCL3]; 132415251 [CCL4]
- LY96 --- TLR4
- TLR4 -> MYD88; TICAM2
- TICAM2 -> TICAM1
- TICAM1 -> TRAF3; the complex of TRAF6 + RIPK1
- the complex of TRAF6 + RIPK1 -> MAP3K7
- MAP3K7 -> IKBKB; MAP2K3/MAP2K6; MAP2K4/MAP2K7 (phosphorylation)
- IKBKB phosphorylates NFKBIA
- NFKBIA -| NFKB1/RELA
- MAP2K4/MAP2K7 phosphorylates MAPK9/MAPK8
- MAPK9/MAPK8 phosphorylates FOS/JUN
- FOS/JUN => TNF; IL1B; IL6; IL12A/IL12B; CXCL8; CCL5; 132414214 [CCL3]/132415330 [CCL3]; 132415251 [CCL4]
- MAP2K3/MAP2K6 phosphorylates MAPK13 group (MAPK13, MAPK14, MAPK12, MAPK11)
- MAPK13 group -> FOS/JUN
- TRAF3 -> the complex of TBK1 + IKBKE
- the complex of TBK1 + IKBKE -> IRF7; IRF3 (phosphorylation)
- IRF7 => 132426677 [IFNA] group (132426677 [IFNA], 132426679 [IFNA], 132427375 [IFNA], 132427380 [IFNA], 132427381 [IFNA], 132427382 [IFNA], 132427383 [IFNA], 132427395 [IFNA], 132427396 [IFNA], 132427397 [IFNA], 132427402 [IFNA], 132427403 [IFNA]); IFNB1
- IRF3 => CD40; CD80; CD86; IFNB1; 132425393 [CXCL10]; CXCL9
- MYD88 -> IRAK4; FADD
- FADD -> CASP8
- IRAK4 -> TRAF6
- TRAF6 -> MAP3K7; IRF5
- IRF5 => TNF; IL1B; IL6; IL12A/IL12B; CXCL8; CCL5; 132414214 [CCL3]/132415330 [CCL3]; 132426677 [IFNA] group; IFNB1
- IRF5 is linked to 132415251 [CCL4] (relation type not given)
- TLR6 --- TLR2
- CD14 -> TLR4
- the complex of MYD88 + TIRAP -> TRAF6
- TAB1 --- TAB2; MAP3K7
- the complex of IKBKB + CHUK + IKBKG -> NFKB1
- TLR5 -> MYD88
- RIPK1 -| TRAF6
- MAP3K8 -| NFKB1
- MAP3K8 phosphorylates MAP2K1/MAP2K2
- MAP2K1/MAP2K2 phosphorylates MAPK1/MAPK3
- MAPK1/MAPK3 -> FOS/JUN
- 132432354 [TLR9] -> MYD88
- TLR3 -> TICAM1
- TLR7/TLR8 --- MYD88
- IRAK4 --- TRAF6
- TRAF6 -> IRF7 (phosphorylation)
- SPP1 -> IRF7
- CHUK phosphorylates IRF7
- 132426677 [IFNA] group -> IFNAR1/IFNAR2
- IFNAR1/IFNAR2 -> JAK1; TYK2
- TYK2 -> the complex of IRF9 + STAT2 + STAT1
- the complex of IRF9 + STAT2 + STAT1 => 132425393 [CXCL10]
- JAK1 -> the complex of IRF9 + STAT2 + STAT1
- IFNB1 -> IFNAR1/IFNAR2
- STAT1 => CXCL9

Genes:
- PIK3CA (132424916): (RefSeq) phosphatidylinositol 4,5-bisphosphate 3-kinase catalytic subunit alpha isoform [K00922; EC 2.7.1.153]
- PIK3CB (132425021): (RefSeq) phosphatidylinositol 4,5-bisphosphate 3-kinase catalytic subunit beta isoform [K00922; EC 2.7.1.153]
- PIK3CD (132426919): (RefSeq) phosphatidylinositol 4,5-bisphosphate 3-kinase catalytic subunit delta isoform [K00922; EC 2.7.1.153]
- CTSK (132436580): (RefSeq) cathepsin K [K01371; EC 3.4.22.38]
- FADD (132430152): FAS-associated death domain protein [K02373]
- NFKB1 (132425770): nuclear factor NF-kappa-B p105 subunit [K02580]
- PIK3R3 (132420358): phosphoinositide-3-kinase regulatory subunit alpha/beta/delta [K02649]
- PIK3R2 (132422912): phosphoinositide-3-kinase regulatory subunit alpha/beta/delta [K02649]
- PIK3R1 (132423528): phosphoinositide-3-kinase regulatory subunit alpha/beta/delta [K02649]
- RIPK1 (132432871): (RefSeq) receptor-interacting serine/threonine-protein kinase 1 [K02861; EC 2.7.11.1]
- TNF (132431776): tumor necrosis factor [K03156]
- CD40 (132438465): tumor necrosis factor receptor superfamily member 5 [K03160]
- TRAF3 (132419973): TNF receptor-associated factor 3 [K03174]
- TRAF6 (132429876): (RefSeq) TNF receptor-associated factor 6 isoform X1 [K03175; EC 2.3.2.27]
- MAP2K1 (132420885): (RefSeq) dual specificity mitogen-activated protein kinase kinase 1 [K04368; EC 2.7.12.2]
- MAP2K2 (132422634): (RefSeq) dual specificity mitogen-activated protein kinase kinase 2 [K04369; EC 2.7.12.2]
- MAPK1 (132436061): (RefSeq) mitogen-activated protein kinase 1 isoform X1 [K04371; EC 2.7.11.24]
- MAPK3 (132438124): (RefSeq) mitogen-activated protein kinase 3 [K04371; EC 2.7.11.24]
- FOS (132420103): proto-oncogene protein c-fos [K04379]
- CD14 (132423223): monocyte differentiation antigen CD14 [K04391]
- RAC1 (132438343): Ras-related C3 botulinum toxin substrate 1 [K04392]
- CASP8 (132428440): (RefSeq) caspase-8 isoform X1 [K04398; EC 3.4.22.61]
- TAB1 (132434091): TAK1-binding protein 1 [K04403]
- TAB2 (132436859): TAK1-binding protein 2 [K04404]
- MAP3K8 (132421141): (RefSeq) mitogen-activated protein kinase kinase kinase 8 isoform X1 [K04415; EC 2.7.11.25]
- MAP3K7 (132437051): (RefSeq) mitogen-activated protein kinase kinase kinase 7 isoform X1 [K04427; EC 2.7.11.25]
- MAP2K4 (132414195): (RefSeq) dual specificity mitogen-activated protein kinase kinase 4 isoform X1 [K04430; EC 2.7.12.2]
- MAP2K7 (132422718): (RefSeq) dual specificity mitogen-activated protein kinase kinase 7 isoform X1 [K04431; EC 2.7.12.2]
- MAP2K3 (132415388): (RefSeq) dual specificity mitogen-activated protein kinase kinase 3 [K04432; EC 2.7.12.2]
- MAP2K6 (132414985): (RefSeq) dual specificity mitogen-activated protein kinase kinase 6 isoform X1 [K04433; EC 2.7.12.2]
- MAPK9 (132423002): (RefSeq) mitogen-activated protein kinase 9 isoform X1 [K04440; EC 2.7.11.24]
- MAPK8 (132439873): (RefSeq) mitogen-activated protein kinase 8 isoform X1 [K04440; EC 2.7.11.24]
- MAPK13 (132432049): (RefSeq) mitogen-activated protein kinase 13 isoform X1 [K04441; EC 2.7.11.24]
- MAPK14 (132432051): (RefSeq) mitogen-activated protein kinase 14 isoform X1 [K04441; EC 2.7.11.24]
- MAPK12 (132434173): (RefSeq) mitogen-activated protein kinase 12 isoform X1 [K04441; EC 2.7.11.24]
- MAPK11 (132434174): (RefSeq) mitogen-activated protein kinase 11 isoform X1 [K04441; EC 2.7.11.24]
- JUN (132432422): transcription factor AP-1 [K04448]
- AKT3 (132414392): (RefSeq) RAC-gamma serine/threonine-protein kinase isoform X1 [K04456; EC 2.7.11.1]
- AKT2 (132416502): (RefSeq) RAC-beta serine/threonine-protein kinase [K04456; EC 2.7.11.1]
- AKT1 (132419946): (RefSeq) RAC-alpha serine/threonine-protein kinase isoform X1 [K04456; EC 2.7.11.1]
- CHUK (132439705): (RefSeq) inhibitor of nuclear factor kappa-B kinase subunit alpha isoform X1 [K04467; EC 2.7.11.10]
- IL1B (132435596): interleukin-1 beta isoform X1 [K04519]
- IRF9 (132420398): interferon regulatory factor 9 [K04693]
- MYD88 (132432157): myeloid differentiation primary response protein MyD88 [K04729]
- IRAK4 (132433611): (RefSeq) interleukin-1 receptor-associated kinase 4 isoform X1 [K04733; EC 2.7.11.1]
- NFKBIA (132420335): NF-kappa-B inhibitor alpha [K04734]
- RELA (132430078): transcription factor p65 [K04735]
- IFNAR1 (132424581): interferon alpha/beta receptor 1 isoform X1 [K05130]
- IFNAR2 (132424582): interferon alpha/beta receptor 2 [K05131]
- TLR1 (132426028): toll-like receptor 1 [K05398]
- LBP (132437558): lipopolysaccharide-binding protein [K05399]
- LY96 (132413069): lymphocyte antigen 96 [K05400]
- TLR3 (132417615): toll-like receptor 3 [K05401]
- TOLLIP (132430180): toll-interacting protein [K05402]
- TIRAP (132429423): toll-interleukin 1 receptor (TIR) domain-containing adaptor protein [K05403]
- TLR7 (132418413): toll-like receptor 7 [K05404]
- IL6 (132430623): interleukin-6 isoform X1 [K05405]
- IL12A (132424233): interleukin-12 subunit alpha isoform X1 [K05406]
- 132414214: C-C motif chemokine 3 [K05408]
- 132415330: C-C motif chemokine 3 [K05408]
- TICAM2 (132423358): TRIF-related adaptor molecule [K05409]
- TBK1 (132433852): (RefSeq) serine/threonine-protein kinase TBK1 [K05410; EC 2.7.11.10]
- IRF3 (132417142): interferon regulatory factor 3 [K05411]
- CD80 (132424709): CD80 antigen [K05412]
- CD86 (132424403): CD86 antigen [K05413]
- 132426677: interferon alpha [K05414]
- 132426679: interferon alpha [K05414]
- 132427375: interferon alpha [K05414]
- 132427380: interferon alpha [K05414]
- 132427381: interferon alpha [K05414]
- 132427382: interferon alpha [K05414]
- 132427383: interferon alpha [K05414]
- 132427395: interferon alpha [K05414]
- 132427396: interferon alpha [K05414]
- 132427397: interferon alpha [K05414]
- 132427402: interferon alpha [K05414]
- 132427403: interferon alpha [K05414]
- IFNB1 (132426674): interferon beta [K05415]
- CXCL9 (132425394): C-X-C motif chemokine 9 [K05416]
- IL12B (132421981): interleukin-12 subunit beta [K05425]
- TICAM1 (132422668): toll-like receptor adapter molecule 1 [K05842]
- SPP1 (132425724): secreted phosphoprotein 1 [K06250]
- IKBKB (132417621): (RefSeq) inhibitor of nuclear factor kappa-B kinase subunit beta isoform X1 [K07209; EC 2.7.11.10]
- IKBKG (132418542): inhibitor of nuclear factor kappa-B kinase subunit gamma [K07210]
- IKBKE (132413677): (RefSeq) inhibitor of nuclear factor kappa-B kinase subunit epsilon [K07211; EC 2.7.11.10]
- IRF5 (132431189): interferon regulatory factor 5 [K09446]
- IRF7 (132430200): interferon regulatory factor 7 [K09447]
- CXCL8 (132425411): interleukin-8 [K10030]
- TLR2 (132425827): toll-like receptor 2 [K10159]
- TLR4 (132426530): toll-like receptor 4 [K10160]
- 132432354: toll-like receptor 9 [K10161]
- TLR5 (132424844): toll-like receptor 5 [K10168]
- TLR6 (132426027): toll-like receptor 6 [K10169]
- TLR8 (132418414): toll-like receptor 8 [K10170]
- JAK1 (132432582): (RefSeq) tyrosine-protein kinase JAK1 [K11217; EC 2.7.10.2]
- TYK2 (132422755): (RefSeq) non-receptor tyrosine-protein kinase TYK2 isoform X1 [K11219; EC 2.7.10.2]
- STAT1 (132428481): signal transducer and activator of transcription 1 [K11220]
- STAT2 (132433783): signal transducer and activator of transcription 2 [K11221]
- CCL5 (132414048): C-C motif chemokine 5 [K12499]
- 132425393: C-X-C motif chemokine 10 [K12671]
- 132415251: C-C motif chemokine 4 [K12964]
